Histidine metabolism in Pyrolobus fumarii 1A
Subsystem of KBase model GCF_000223395.1, a genome-scale metabolic model of Pyrolobus fumarii 1A. It holds 10 reactions and 8 genes.
The model file names no subsystems; reactions are grouped by the subsystem or pathway that their identifiers have in BiGG, VMH, KEGG or MetaCyc, so a group may be only a fragment of its pathway.

reaction | equation | compartment | EC | gene rule | PMID
rxn02320_c0: 5-Amino-2-oxopentanoate:2-oxoglutarate aminotransferase | 2-Oxoglutarate + L-histidinol-phosphate ⇌ L-Glutamate + imidazole acetol-phosphate | cytosol | 2.6.1.9 | hisC | -
rxn00789_c0: 1-(5-phospho-D-ribosyl)-ATP:diphosphate phospho-alpha-D-ribosyl-transferase | ATP + PRPP → PPi + H+ + Phosphoribosyl-ATP | cytosol | 2.4.2.17 | hisG | -
rxn02834_c0: Phosphoribosyl-ATP pyrophosphohydrolase | H2O + Phosphoribosyl-ATP → PPi + 2 H+ + Phosphoribosyl-AMP | cytosol | 3.6.1.31 | hisI | -
rxn02835_c0: 1-(5-phospho-D-ribosyl)-AMP 1,6-hydrolase | H2O + Phosphoribosyl-AMP ⇌ phosphoribosylformiminoaicar-phosphate | cytosol | 3.5.4.19 | hisI | -
rxn03175_c0: N-(5'-Phospho-D-ribosylformimino)-5-amino-1- (5''-phospho-D-ribosyl)-4-imidazolecarboxamide ketol-isomerase | H+ + phosphoribosylformiminoaicar-phosphate ⇌ phosphoribulosylformimino-AICAR-phosphate | cytosol | 5.3.1.16 | PYRFU_RS07130 | -
rxn03135_c0: Imidazole-glycerol-3-phosphate synthase | L-Glutamine + phosphoribulosylformimino-AICAR-phosphate → L-Glutamate + 2 H+ + D-erythro-imidazol-glycerol-phosphate + AICAR | cytosol | 2.4.2.-, 4.1.3.-, 4.3.2.10 | hisH and hisF | -
rxn02473_c0: D-erythro-1-(Imidazol-4-yl)glycerol 3-phosphate hydro-lyase | D-erythro-imidazol-glycerol-phosphate → H2O + imidazole acetol-phosphate | cytosol | 4.2.1.19 | PYRFU_RS08460 | -
rxn02160_c0: L-Histidinol-phosphate phosphohydrolase | H2O + L-histidinol-phosphate → Phosphate + L-Histidinol | cytosol | 3.1.3.15 | - | -
rxn02159_c0: L-Histidinol:NAD+ oxidoreductase | NAD + L-Histidinol ⇌ NADH + H+ + L-Histidinal | cytosol | 1.1.1.23 | hisD | -
rxn00863_c0: L-Histidinal:NAD+ oxidoreductase | H2O + NAD + L-Histidinal → NADH + 2 H+ + L-Histidine | cytosol | 1.1.1.23 | hisD | -

Genes: hisC, hisG, hisD, hisI, PYRFU_RS07130, hisH, hisF, PYRFU_RS08460